One subsystem of EMBL GEMs Rathayibacter toxicus WAC3373, a genome-scale metabolic model of Rathayibacter toxicus WAC3373: 100 reactions and 76 genes.
The model file names no subsystems; reactions are grouped by the subsystem or pathway that their identifiers have in BiGG, VMH, KEGG or MetaCyc, so a group may be only a fragment of its pathway.

1. 4-amino-4-deoxychorismate synthase, EC 2.6.1.85
   Chorismate + L-Glutamine -> 4-amino-4-deoxychorismate + L-Glutamate  (cytosol)
   Genes: WP_081656701.1 and AYW78_RS04260

2. 4-aminobenzoate synthase, EC 4.1.3.38
   4-amino-4-deoxychorismate -> 4-Aminobenzoate + H+ + Pyruvate  (cytosol)
   Genes: WP_081656729.1

3. Dihydropteroate synthase, EC 2.5.1.15
   4-Aminobenzoate + 6-hydroxymethyl-dihydropterin pyrophosphate -> Dihydropteroate + Diphosphate  (cytosol)
   Genes: folP

4. Dihydrofolate synthase, EC 6.3.2.17
   ATP + Dihydropteroate + L-Glutamate -> ADP + 7,8-Dihydrofolate + H+ + Phosphate  (cytosol)
   Genes: AYW78_RS05585

5. Dihydrofolate reductase, EC 1.5.1.3
   7,8-Dihydrofolate + H+ + Nicotinamide adenine dinucleotide phosphate - reduced <-> Nicotinamide adenine dinucleotide phosphate + 5,6,7,8-Tetrahydrofolate  (cytosol)

6. 1-deoxy-D-xylulose 5-phosphate synthase, EC 2.2.1.7
   Glyceraldehyde 3-phosphate + H+ + Pyruvate -> CO2 + 1-deoxy-D-xylulose 5-phosphate  (cytosol)
   Genes: dxs

7. 1-deoxy-D-xylulose reductoisomerase, EC 1.1.1.267
   1-deoxy-D-xylulose 5-phosphate + H+ + Nicotinamide adenine dinucleotide phosphate - reduced -> 2-C-methyl-D-erythritol 4-phosphate + Nicotinamide adenine dinucleotide phosphate  (cytosol)
   Genes: AYW78_RS03765

8. 2-C-methyl-D-erythritol 4-phosphate cytidylyltransferase, EC 2.7.7.60
   2-C-methyl-D-erythritol 4-phosphate + CTP + H+ -> 4-(cytidine 5'-diphospho)-2-C-methyl-D-erythritol + Diphosphate  (cytosol)

9. 4-(cytidine 5'-diphospho)-2-C-methyl-D-erythritol kinase, EC 2.7.1.148
   4-(cytidine 5'-diphospho)-2-C-methyl-D-erythritol + ATP -> 2-phospho-4-(cytidine 5'-diphospho)-2-C-methyl-D-erythritol + ADP + H+  (cytosol)
   Genes: AYW78_RS08110

10. 2-C-methyl-D-erythritol 2,4-cyclodiphosphate synthase, EC 4.6.1.12
   2-phospho-4-(cytidine 5'-diphospho)-2-C-methyl-D-erythritol -> 2-C-methyl-D-erythritol 2,4-cyclodiphosphate + CMP  (cytosol)
   Genes: WP_027692483.1

11. 2C-methyl-D-erythritol 2,4 cyclodiphosphate dehydratase
   2-C-methyl-D-erythritol 2,4-cyclodiphosphate + Nicotinamide adenine dinucleotide - reduced -> 1-hydroxy-2-methyl-2-(E)-butenyl 4-diphosphate + H2O + Nicotinamide adenine dinucleotide  (cytosol)
   Genes: ispG

12. 1-hydroxy-2-methyl-2-(E)-butenyl 4-diphosphate reductase (dmpp), EC 1.17.1.2
   H+ + 1-hydroxy-2-methyl-2-(E)-butenyl 4-diphosphate + Nicotinamide adenine dinucleotide - reduced -> Dimethylallyl diphosphate + H2O + Nicotinamide adenine dinucleotide  (cytosol)
   Genes: rpsA or AYW78_RS03305

13. Dimethylallyltranstransferase, EC 2.5.1.1
   Dimethylallyl diphosphate + Isopentenyl diphosphate -> Geranyl diphosphate + Diphosphate  (cytosol)
   Genes: AYW78_RS01690 or AYW78_RS06755 or WP_042734458.1

14. Geranyltranstransferase, EC 2.5.1.10
   Geranyl diphosphate + Isopentenyl diphosphate -> Farnesyl diphosphate + Diphosphate  (cytosol)
   Genes: AYW78_RS01690 or WP_042734219.1 or WP_042734458.1

15. Octaprenyl pyrophosphate synthase, EC 2.5.1.90
   Farnesyl diphosphate + 5 Isopentenyl diphosphate -> All-trans-Octaprenyl diphosphate + 5 Diphosphate  (cytosol)
   Genes: AYW78_RS01690

16. 1,4-dihydroxy-2-naphthoate octaprenyltransferase
   1,4-Dihydroxy-2-naphthoate + All-trans-Octaprenyl diphosphate -> 2-Demethylmenaquinone 8 + CO2 + H+ + Diphosphate  (cytosol)
   Genes: AYW78_RS01660

17. Isopentenyl-diphosphate D-isomerase, EC 5.3.3.2
   Isopentenyl diphosphate <-> Dimethylallyl diphosphate  (cytosol)
   Genes: idi

18. 1-hydroxy-2-methyl-2-(E)-butenyl 4-diphosphate reductase (ipdp), EC 1.17.1.2
   H+ + 1-hydroxy-2-methyl-2-(E)-butenyl 4-diphosphate + Nicotinamide adenine dinucleotide - reduced -> H2O + Isopentenyl diphosphate + Nicotinamide adenine dinucleotide  (cytosol)
   Genes: rpsA or AYW78_RS03305

19. Pyridoxine 5'-phosphate synthase
   1-deoxy-D-xylulose 5-phosphate + Nicotinamide adenine dinucleotide + O-Phospho-4-hydroxy-L-threonine -> CO2 + H+ + 2 H2O + Nicotinamide adenine dinucleotide - reduced + Pyridoxine 5'-phosphate + Phosphate  (cytosol)

20. Pyridoxine 5'-phosphate oxidase, EC 1.4.3.5
   O2 + Pyridoxine 5'-phosphate -> Hydrogen peroxide + Pyridoxal 5'-phosphate  (cytosol)
   Genes: AYW78_RS06885 or WP_082038169.1

21. Alanine transaminase
   L-Alanine + Pyridoxal 5'-phosphate -> Pyridoxamine 5'-phosphate + Pyruvate  (cytosol)

22. Hypothetical enyme, EC 3.1.3.74
   H2O + Pyridoxamine 5'-phosphate -> Phosphate + Pyridoxamine  (cytosol)
   Genes: AYW78_RS00535

23. Pyridoxamine kinase, EC 2.7.1.35
   ATP + Pyridoxamine -> ADP + H+ + Pyridoxamine 5'-phosphate  (cytosol)

24. Pyridoxamine 5'-phosphate oxidase, EC 1.4.3.5
   H2O + O2 + Pyridoxamine 5'-phosphate -> Hydrogen peroxide + Ammonium + Pyridoxal 5'-phosphate  (cytosol)
   Genes: AYW78_RS06885

25. Pyridoxine 5-phosphate phosphatase, EC 3.1.3.74
   H2O + Pyridoxine 5'-phosphate -> Phosphate + Pyridoxine  (cytosol)
   Genes: AYW78_RS00535 or WP_042733840.1

26. Pyridoxine kinase, EC 2.7.1.35
   ATP + Pyridoxine -> ADP + H+ + Pyridoxine 5'-phosphate  (cytosol)

27. Glutamyl-tRNA synthetase, EC 6.1.1.24
   ATP + L-Glutamate + TRNA (Glu) -> AMP + L-Glutamyl-tRNA(Glu) + Diphosphate  (cytosol)

28. Glutamyl-tRNA reductase, EC 1.2.1.70
   L-Glutamyl-tRNA(Glu) + H+ + Nicotinamide adenine dinucleotide phosphate - reduced -> L-Glutamate 1-semialdehyde + Nicotinamide adenine dinucleotide phosphate + TRNA (Glu)  (cytosol)
   Genes: AYW78_RS09865

29. Glutamate-1-semialdehyde aminotransferase, EC 5.4.3.8
   L-Glutamate 1-semialdehyde <-> 5-Amino-4-oxopentanoate  (cytosol)
   Genes: hemL

30. Porphobilinogen synthase, EC 4.2.1.24
   2 5-Amino-4-oxopentanoate -> H+ + 2 H2O + Porphobilinogen  (cytosol)
   Genes: hemB

31. Hydroxymethylbilane synthase, EC 4.3.1.8
   H2O + 4 Porphobilinogen -> Hydroxymethylbilane + 4 Ammonium  (cytosol)
   Genes: hemC

32. Uroporphyrinogen-III synthase, EC 4.2.1.75
   Hydroxymethylbilane -> H2O + Uroporphyrinogen III  (cytosol)
   Genes: AYW78_RS09820

33. Uroporphyrinogen decarboxylase (uroporphyrinogen III), EC 4.1.1.37
   4 H+ + Uroporphyrinogen III -> 4 CO2 + Coproporphyrinogen III  (cytosol)
   Genes: WP_027692689.1

34. Coproporphyrinogen oxidase (O2 required), EC 1.3.3.3
   Coproporphyrinogen III + 2 H+ + O2 -> 2 CO2 + 2 H2O + Protoporphyrinogen IX  (cytosol)
   Genes: hemW

35. Protoporphyrinogen oxidase (aerobic), EC 1.3.3.4
   1.5 O2 + Protoporphyrinogen IX -> 3 H2O + Protoporphyrin  (cytosol)
   Genes: prmC or AYW78_RS09855

36. Ferrochelatase, EC 4.99.1.1
   Fe2+ + Protoporphyrin -> 2 H+ + Protoheme  (cytosol)
   Genes: AYW78_RS09830

37. O-Phospho-4-hydroxy-L-threonine:2-oxoglutarate aminotransferase, EC 2.6.1.52
   L-Glutamate + 2-Oxo-3-hydroxy-4-phosphobutanoate <-> 2-Oxoglutarate + O-Phospho-4-hydroxy-L-threonine  (cytosol)
   Genes: serC

38. 2-oxoglutarate decarboxylase, EC 4.1.1.71
   2-Oxoglutarate + H+ + Thiamine diphosphate -> CO2 + Succinate semialdehyde-thiamin diphosphate anion  (cytosol)
   Genes: menD

39. 2-succinyl-6-hydroxy-2,4-cyclohexadiene 1-carboxylate synthase
   Isochorismate + Succinate semialdehyde-thiamin diphosphate anion -> 2-Succinyl-6-hydroxy-2,4-cyclohexadiene-1-carboxylate + Pyruvate + Thiamine diphosphate  (cytosol)
   Genes: menD

40. O-succinylbenzoate-CoA synthase, EC 4.2.1.113
   2-Succinyl-6-hydroxy-2,4-cyclohexadiene-1-carboxylate -> H2O + O-Succinylbenzoate  (cytosol)
   Genes: AYW78_RS01640

41. O-succinylbenzoate-CoA ligase, EC 6.2.1.26
   ATP + Coenzyme A + O-Succinylbenzoate -> AMP + Diphosphate + O-Succinylbenzoyl-CoA  (cytosol)
   Genes: WP_082038193.1

42. Naphthoate synthase, EC 4.1.3.36
   O-Succinylbenzoyl-CoA -> Coenzyme A + 1,4-Dihydroxy-2-naphthoate  (cytosol)
   Genes: AYW78_RS01650

43. 4-Hydroxy-L-threonine synthase, EC 4.2.3.1
   H2O + O-Phospho-4-hydroxy-L-threonine -> 4-Hydroxy-L-threonine + Phosphate  (cytosol)
   Genes: WP_042734649.1

44. 4-Hydroxy-L-threonine kinase, EC 2.7.1
   4-Hydroxy-L-threonine + ATP -> ADP + H+ + O-Phospho-4-hydroxy-L-threonine  (cytosol)

45. Aspartate 1-decarboxylase, EC 4.1.1.15
   L-Aspartate + H+ -> Beta-Alanine + CO2  (cytosol)
   Genes: panD

46. Pantothenate synthase, EC 6.3.2.1
   Beta-Alanine + ATP + (R)-Pantoate -> AMP + H+ + (R)-Pantothenate + Diphosphate  (cytosol)
   Genes: panC

47. Pantothenate kinase, EC 2.7.1.33
   ATP + (R)-Pantothenate -> D-4'-Phosphopantothenate + ADP + H+  (cytosol)
   Genes: coaA

48. Phosphopantothenate-cysteine ligase, EC 6.3.2.5
   D-4'-Phosphopantothenate + CTP + L-Cysteine -> N-((R)-4-Phosphopantothenoyl)-L-cysteine + CMP + H+ + Diphosphate  (cytosol)
   Genes: coaBC

49. Phosphopantothenoylcysteine decarboxylase, EC 4.1.1.36
   N-((R)-4-Phosphopantothenoyl)-L-cysteine + H+ -> CO2 + Pantetheine 4'-phosphate  (cytosol)
   Genes: coaBC

50. Pantetheine-phosphate adenylyltransferase, EC 2.7.7.3
   ATP + H+ + Pantetheine 4'-phosphate -> Dephospho-CoA + Diphosphate  (cytosol)
   Genes: coaD

51. Dephospho-CoA kinase, EC 2.7.1.24
   ATP + Dephospho-CoA -> ADP + Coenzyme A + H+  (cytosol)
   Genes: coaE

52. Cyclic pyranopterin monophosphate synthase, EC 4.1.99.18
   GTP + H2O -> Cyclic pyranopterin monophosphate + Diphosphate  (cytosol)
   Genes: moaC and AYW78_RS04115

53. Molybdopterin synthase
   Cyclic pyranopterin monophosphate + Cu2+ + 2 MoaD Protein with thiocarboxylate -> 5 H+ + 2 MoaD Protein with carboxylate + Molybdopterin  (cytosol)

54. Molybdopterin synthase sulfurylase
   ATP + H+ + MoaD Protein with carboxylate -> MoaD Protein with bound AMP + Diphosphate  (cytosol)

55. MoaD sulfuration (nadh, assumed)
   IscS with bound sulfur + MoaD Protein with bound AMP + Nicotinamide adenine dinucleotide - reduced -> AMP + IscS sulfur acceptor protein + MoaD Protein with thiocarboxylate + Nicotinamide adenine dinucleotide  (cytosol)

56. ISC Cysteine desulfuration
   L-Cysteine + IscS sulfur acceptor protein -> L-Alanine + IscS with bound sulfur  (cytosol)
   Genes: AYW78_RS05925

57. Molybdopterin adenylyltransferase, EC 2.7.7.75
   ATP + H+ + Molybdopterin -> Adenylated molybdopterin + Diphosphate  (cytosol)
   Genes: AYW78_RS06160

58. Bis-molybdenum cofactor synthase
   Molybdenum cofactor + Adenylated molybdopterin -> AMP + Bis-molybdenum cofactor + Cu2+  (cytosol)
   Genes: WP_042734032.1

59. Bis-molybdopterin guanine dinucleotide synthase (single GDP)
   Bis-molybdenum cofactor + GTP + H+ -> Bis-molybdopterin mono-guanine dinucleotide + Diphosphate  (cytosol)

60. Bis-molybdopterin guanine dinucleotide synthase
   Bis-molybdopterin mono-guanine dinucleotide + GTP + H+ -> Bis-molybdopterin guanine dinucleotide + Diphosphate  (cytosol)

61. Molybdenum cofactor synthase
   2 H+ + Molybdate + Adenylated molybdopterin -> AMP + Cu2+ + H2O + Molybdenum cofactor  (cytosol)
   Genes: WP_042734032.1

62. 3,4-Dihydroxy-2-butanone-4-phosphate synthase, EC 4.1.99.12
   D-Ribulose 5-phosphate -> 3,4-dihydroxy-2-butanone 4-phosphate + Formate + H+  (cytosol)
   Genes: ribA

63. Riboflavin synthase, EC 2.5.1.78
   4-(1-D-Ribitylamino)-5-aminouracil + 3,4-dihydroxy-2-butanone 4-phosphate -> 6,7-Dimethyl-8-(1-D-ribityl)lumazine + 2 H2O + Phosphate  (cytosol)
   Genes: ribH and AYW78_RS02400

64. Riboflavin synthase, EC 2.5.1.9
   2 6,7-Dimethyl-8-(1-D-ribityl)lumazine -> 4-(1-D-Ribitylamino)-5-aminouracil + Riboflavin  (cytosol)
   Genes: ribH and AYW78_RS02400

65. Riboflavin kinase, EC 2.7.1.26
   ATP + Riboflavin -> ADP + FMN + H+  (cytosol)
   Genes: AYW78_RS03830

66. FMN adenylyltransferase, EC 2.7.7.2
   ATP + FMN + H+ -> Flavin adenine dinucleotide oxidized + Diphosphate  (cytosol)
   Genes: AYW78_RS03830

67. FMN reductase, EC 1.5.1.42
   FMN + H+ + Nicotinamide adenine dinucleotide - reduced -> Reduced FMN + Nicotinamide adenine dinucleotide  (cytosol)
   Genes: AYW78_RS09590

68. FMN reductase, EC 1.5.1.39
   FMN + H+ + Nicotinamide adenine dinucleotide phosphate - reduced -> Reduced FMN + Nicotinamide adenine dinucleotide phosphate  (cytosol)
   Genes: AYW78_RS09590

69. 2 3 dihydroxybenzoylserine hydrolase
   2,3-dihydroxybenzoylserine + H2O -> 2,3-Dihydroxybenzoate + H+ + L-Serine  (cytosol)

70. 2,3-dihydroxybenzoate adenylate synthase, EC 2.7.7.58
   2,3-Dihydroxybenzoate + ATP -> (2,3-Dihydroxybenzoyl)adenylate + Diphosphate  (cytosol)

71. Enterochelin synthase
   3 (2,3-Dihydroxybenzoyl)adenylate + 3 L-seryl-AMP -> 6 AMP + Enterochelin + 9 H+  (cytosol)

72. (L-seryl)adenylate synthase
   ATP + H+ + L-Serine <-> Diphosphate + L-seryl-AMP  (cytosol)
   Genes: AYW78_RS03375

73. Erythrose 4-phosphate dehydrogenase, EC 1.2.1.72
   D-Erythrose 4-phosphate + H2O + Nicotinamide adenine dinucleotide <-> 4-Phospho-D-erythronate + 2 H+ + Nicotinamide adenine dinucleotide - reduced  (cytosol)

74. Erythronate 4-phosphate (4per) dehydrogenase, EC 1.1.1.290
   4-Phospho-D-erythronate + Nicotinamide adenine dinucleotide <-> H+ + Nicotinamide adenine dinucleotide - reduced + 2-Oxo-3-hydroxy-4-phosphobutanoate  (cytosol)

75. FAD reductase, EC 1.5.1.45
   Flavin adenine dinucleotide oxidized + H+ + Nicotinamide adenine dinucleotide - reduced -> Flavin adenine dinucleotide reduced + Nicotinamide adenine dinucleotide  (cytosol)
   Genes: thiM

76. GTP cyclohydrolase I, EC 3.5.4.16
   GTP + H2O -> 2-Amino-4-hydroxy-6-(erythro-1,2,3-trihydroxypropyl)dihydropteridine triphosphate + Formate + H+  (cytosol)
   Genes: folE

77. Dihydroneopterin triphosphate pyrophosphatase, EC 3.6.1.67
   2-Amino-4-hydroxy-6-(erythro-1,2,3-trihydroxypropyl)dihydropteridine triphosphate + H2O -> Dihydroneopterin monophosphate + H+ + Diphosphate  (cytosol)
   Genes: WP_081656791.1

78. Dihydroneopterin monophosphate dephosphorylase, EC 3.6.1.-
   Dihydroneopterin monophosphate + H2O -> Dihydroneopterin + Phosphate  (cytosol)
   Genes: WP_081656791.1

79. Dihydroneopterin aldolase reversible, EC 4.1.2.25
   Dihydroneopterin <-> 6-hydroxymethyl dihydropterin + Glycolaldehyde  (cytosol)
   Genes: folB

80. 6-hydroxymethyl-dihydropterin pyrophosphokinase, EC 2.7.6.3
   6-hydroxymethyl dihydropterin + ATP -> 6-hydroxymethyl-dihydropterin pyrophosphate + AMP + H+  (cytosol)
   Genes: WP_081656787.1

81. GTP cyclohydrolase II (25drapp), EC 3.5.4.25
   GTP + 3 H2O -> 2,5-Diamino-6-(ribosylamino)-4-(3H)-pyrimidinone 5'-phosphate + Formate + 2 H+ + Diphosphate  (cytosol)
   Genes: ribA

82. Diaminohydroxyphosphoribosylaminopryrimidine deaminase (25drapp), EC 3.5.4.26
   2,5-Diamino-6-(ribosylamino)-4-(3H)-pyrimidinone 5'-phosphate + H+ + H2O -> 5-Amino-6-(5'-phosphoribosylamino)uracil + Ammonium  (cytosol)
   Genes: WP_082038218.1

83. 5-amino-6-(5-phosphoribosylamino)uracil reductase, EC 1.1.1.193
   5-Amino-6-(5'-phosphoribosylamino)uracil + H+ + Nicotinamide adenine dinucleotide phosphate - reduced -> 5-Amino-6-(5'-phosphoribitylamino)uracil + Nicotinamide adenine dinucleotide phosphate  (cytosol)
   Genes: AYW78_RS05330

84. Pyrimidine phosphatase, EC 3.1.3.-
   5-Amino-6-(5'-phosphoribitylamino)uracil + H2O -> 4-(1-D-Ribitylamino)-5-aminouracil + Phosphate  (cytosol)

85. GTP diphosphokinase, EC 2.7.6.5
   ATP + GTP -> AMP + Guanosine 3'-diphosphate 5'-triphosphate + H+  (cytosol)
   Genes: AYW78_RS04380 or WP_081656789.1

86. Guanosine 3'-diphosphate 5'-triphosphate 3'-diphosphatase, EC 3.1.7.2
   Guanosine 3'-diphosphate 5'-triphosphate + H2O -> GTP + Diphosphate  (cytosol)

87. Hydroxyethylthiazole kinase, EC 2.7.1.50
   4-Methyl-5-(2-hydroxyethyl)-thiazole + ATP -> 4-Methyl-5-(2-phosphoethyl)-thiazole + ADP + H+  (cytosol)
   Genes: thiM

88. Thiamine-phosphate diphosphorylase, EC 2.5.1.3
   2-Methyl-4-amino-5-hydroxymethylpyrimidine diphosphate + 4-Methyl-5-(2-phosphoethyl)-thiazole + H+ -> Diphosphate + Thiamin monophosphate  (cytosol)

89. Thiamine-phosphate kinase, EC 2.7.4.16
   ATP + Thiamin monophosphate -> ADP + Thiamine diphosphate  (cytosol)
   Genes: WP_082038177.1

90. Hydroxymethylpyrimidine kinase (ATP), EC 2.7.1.49
   4-Amino-5-hydroxymethyl-2-methylpyrimidine + ATP -> 4-Amino-2-methyl-5-phosphomethylpyrimidine + ADP + H+  (cytosol)
   Genes: WP_042734178.1

91. Phosphomethylpyrimidine kinase, EC 2.7.4.7
   4-Amino-2-methyl-5-phosphomethylpyrimidine + ATP -> 2-Methyl-4-amino-5-hydroxymethylpyrimidine diphosphate + ADP  (cytosol)
   Genes: WP_042734178.1

92. Isochorismate synthase, EC 5.4.4.2
   Chorismate <-> Isochorismate  (cytosol)
   Genes: AYW78_RS01680

93. 3-methyl-2-oxobutanoate hydroxymethyltransferase, EC 2.1.2.11
   3-Methyl-2-oxobutanoate + H2O + 5,10-Methylenetetrahydrofolate -> 2-Dehydropantoate + 5,6,7,8-Tetrahydrofolate  (cytosol)
   Genes: panB

94. 2-dehydropantoate 2-reductase, EC 1.1.1.169
   2-Dehydropantoate + H+ + Nicotinamide adenine dinucleotide phosphate - reduced -> Nicotinamide adenine dinucleotide phosphate + (R)-Pantoate  (cytosol)
   Genes: ilvC or AYW78_RS03810

95. NAD diphosphatase, EC 3.6.1.9
   H2O + Nicotinamide adenine dinucleotide -> AMP + 2 H+ + NMN  (cytosol)
   Genes: nudC or ligA

96. Nicotinamide-nucleotide adenylyltransferase, EC 2.7.7.18
   ATP + H+ + NMN -> Nicotinamide adenine dinucleotide + Diphosphate  (cytosol)

97. NMN nucleosidase, EC 3.2.2.14
   H2O + NMN -> H+ + Nicotinamide + Alpha-D-Ribose 5-phosphate  (cytosol)

98. Nicotinamidase, EC 3.5.1.19
   H2O + Nicotinamide -> Nicotinate + Ammonium  (cytosol)
   Genes: AYW78_RS02350 or WP_081656889.1

99. NAD kinase, EC 2.7.1.23
   ATP + Nicotinamide adenine dinucleotide -> ADP + H+ + Nicotinamide adenine dinucleotide phosphate  (cytosol)
   Genes: AYW78_RS07100

100. NAD synthase (nh3), EC 6.3.1.5
   ATP + Deamino-NAD+ + Ammonium -> AMP + H+ + Nicotinamide adenine dinucleotide + Diphosphate  (cytosol)
   Genes: nadE

Subsystem: Cofactor and Prosthetic Group Biosynthesis